L-kynurenine degradation in Sphingomonas abaci

Class: Amino-acid degradation. Proteins placed by automatic annotation (unreviewed entries).

Sub-pathway: L-alanine and anthranilate from L-kynurenine
Step 1 of 1: kynureninase (EC 3.7.1.3). Genes: kynU (GGQ96_000128, A0A7W7EVZ4)
  L-kynurenine + H2O = anthranilate + L-alanine + H(+) [RHEA:16813]
  3-hydroxy-L-kynurenine + H2O = 3-hydroxyanthranilate + L-alanine + H(+) [RHEA:25143]
